Organism: Commensalibacter intestini. Proteins placed by automatic annotation (unreviewed entries).

Sub-pathway: spermidine from putrescine
Step 1 of 1: spermidine synthase (EC 2.5.1.16). Genes: speE (HK18_00290, A0A251ZTK5)
  S-adenosyl 3-(methylsulfanyl)propylamine + putrescine = S-methyl-5'-thioadenosine + spermidine + H(+) [RHEA:12721]

Pathway: spermidine biosynthesis (amine and polyamine biosynthesis) in Commensalibacter intestini.
